A KEGG organism pathway
Organism: Ylistrum balloti (Ballot's saucer scallop) (Eukaryotes > Animals > other Protostomes > Mollusks)
Projected from a reference pathway through KEGG orthologs, so not all of it need apply to this organism.
Only part of this genome's gene assignments is listed here.

[Reaction sequence 1 (genes listed for only part of it)]
Step 1: Palmitoyl-CoA => 3-Dehydrosphinganine. Reaction R01281.
Step 2: 3-Dehydrosphinganine => Sphinganine. Sphinganine + NADP+ <=> 3-Dehydrosphinganine + NADPH + H+ (R02978, EC 1.1.1.102). Catalysed by 3-dehydrosphinganine reductase: 132555023.
Step 3: Sphinganine => Dihydroceramide. Acyl-CoA + Sphinganine <=> CoA + Dihydroceramide (R06517, EC 2.3.1.291). Catalysed by sphingoid base N-palmitoyltransferase: 132565432, 132565569.
Step 4: Dihydroceramide => N-Acylsphingosine. Reaction R06519.
Step 5: N-Acylsphingosine => Sphingosine. N-Acylsphingosine + H2O <=> Fatty acid + Sphingosine (R01494, EC 3.5.1.23). Catalysed by acid ceramidase: 132553897; neutral ceramidase: 132557292.

[Further reactions]
- Sphingosine => Sphingosine 1-phosphate. Sphingosine + ATP <=> Sphingosine 1-phosphate + ADP (R01926, EC 2.7.1.91). Catalysed by sphingosine kinase: 132555774.
- Dihydroceramide => Sphinganine. Dihydroceramide + H2O <=> Fatty acid + Sphinganine (R06518, EC 3.5.1.23). Catalysed by dihydroceramidase: 132550436; acid ceramidase: 132553897; neutral ceramidase: 132557292.
- Sphinganine => Sphinganine 1-phosphate. ATP + Sphinganine <=> ADP + Sphinganine 1-phosphate (R02976, EC 2.7.1.91). Catalysed by sphingosine kinase: 132555774.
- Sphinganine 1-phosphate => Sphinganine. Sphinganine 1-phosphate + H2O <=> Sphinganine + Orthophosphate (R06520, EC 3.1.3.4). Catalysed by phospholipid phosphatase: 132545574.
- Phytoceramide => Phytosphingosine. Phytoceramide + H2O <=> Fatty acid + Phytosphingosine (R06528, EC 3.5.1.23). Catalysed by acid ceramidase: 132553897; neutral ceramidase: 132557292.
- N-Acylsphingosine => Ceramide 1-phosphate. ATP + N-Acylsphingosine <=> ADP + Ceramide 1-phosphate (R01495, EC 2.7.1.138). Catalysed by ceramide kinase: 132545530, 132560683.
- Ceramide 1-phosphate => N-Acylsphingosine. Ceramide 1-phosphate + H2O <=> N-Acylsphingosine + Orthophosphate (R06522, EC 3.1.3.4). Catalysed by phospholipid phosphatase: 132545574.
- Galactosylceramide => N-Acylsphingosine. Galactosylceramide + H2O <=> D-Galactose + N-Acylsphingosine (R03617, EC 3.2.1.46). Catalysed by galactosylceramidase: 132558652.
- N-Acylsphingosine => Ceramide phosphoethanolamine. CDP-ethanolamine + N-Acylsphingosine <=> CMP + Ceramide phosphoethanolamine (R01503, EC 2.7.8.48). Catalysed by ceramide phosphoethanolamine synthase: 132547160.
- Sphingomyelin => N-Acylsphingosine. Sphingomyelin + H2O <=> N-Acylsphingosine + Choline phosphate (R02541, EC 3.1.4.12). Catalysed by sphingomyelin phosphodiesterase: 132547093; sphingomyelin phosphodiesterase 2: 132549610; sphingomyelin phosphodiesterase 4: 132546596.
- N-Acylsphingosine => Ceramide phosphoethanolamine. Phosphatidylethanolamine + N-Acylsphingosine <=> Ceramide phosphoethanolamine + 1,2-Diacyl-sn-glycerol (R13541, EC 2.7.8.48). Catalysed by ceramide phosphoethanolamine synthase / phosphatidylethanolamine phospholipase C: 132547527.
- Sphingosine => N-Acylsphingosine. Acyl-CoA + Sphingosine <=> CoA + N-Acylsphingosine (R01496, EC 2.3.1.291). Catalysed by sphingoid base N-palmitoyltransferase: 132565432, 132565569.
- Psychosine => Sphingosine. Psychosine + H2O <=> D-Galactose + Sphingosine (R13179, EC 3.2.1.46). Catalysed by galactosylceramidase: 132558652.
- Glucosylceramide => N-Acylsphingosine. Glucosylceramide + H2O <=> D-Glucose + N-Acylsphingosine (R01498, EC 3.2.1.45). Catalysed by non-lysosomal glucosylceramidase: 132548987.
- Lactosylceramide => Glucosylceramide. Lactosylceramide + H2O <=> Glucosylceramide + D-Galactose (R03355, EC 3.2.1.23). Catalysed by beta-galactosidase: 132565459, 132565477.
- Gangliotriaosylceramide-II3 sulfate => Lactosylceramide sulfate. Gangliotriaosylceramide-II3 sulfate + H2O <=> Lactosylceramide sulfate + N-Acetyl-D-galactosamine (R12963, EC 3.2.1.52). Catalysed by hexosaminidase: 132565160.
- Sphingosine 1-phosphate => Sphingosine. Sphingosine 1-phosphate + H2O <=> Sphingosine + Orthophosphate (R06521, EC 3.1.3.4). Catalysed by phospholipid phosphatase: 132545574.
- Globoside => alpha-D-Galactosyl-(1->4)-beta-D-galactosyl-(1->4)-beta-D-glucosyl-(1<->1)-ceramide. alpha-D-Galactosyl-(1->4)-beta-D-galactosyl-(1->4)-beta-D-glucosyl-(1<->1)-ceramide + N-Acetyl-D-galactosamine <=> Globoside + H2O (R04184, EC 3.2.1.52). Catalysed by hexosaminidase: 132565160.
- D-Galactosyl-N-acetyl-D-galactosaminyl-(N-acetylneuraminyl)-D-galactosyl-D-glucosylceramide => N-Acetyl-D-galactosaminyl-(N-acetylneuraminyl)-D-galactosyl-D-glucosylceramide. D-Galactosyl-N-acetyl-D-galactosaminyl-(N-acetylneuraminyl)-D-galactosyl-D-glucosylceramide + H2O <=> N-Acetyl-D-galactosaminyl-(N-acetylneuraminyl)-D-galactosyl-D-glucosylceramide + D-Galactose (R04633, EC 3.2.1.23). Catalysed by beta-galactosidase: 132565459, 132565477.
- N-Acetyl-D-galactosaminyl-(N-acetylneuraminyl)-D-galactosyl-D-glucosylceramide => GM3. N-Acetyl-D-galactosaminyl-(N-acetylneuraminyl)-D-galactosyl-D-glucosylceramide + H2O <=> GM3 + N-Acetyl-D-galactosamine (R04586, EC 3.2.1.52). Catalysed by hexosaminidase: 132565160.
- GA1 => GA2. GA1 + H2O <=> GA2 + D-Galactose (R05112, EC 3.2.1.23). Catalysed by beta-galactosidase: 132565459, 132565477.
- GA2 => Lactosylceramide. GA2 + H2O <=> Lactosylceramide + N-Acetyl-D-galactosamine (R03492, EC 3.2.1.52). Catalysed by hexosaminidase: 132565160.
- D-Glucosylsphingosine => Sphingosine. D-Glucosylsphingosine + H2O <=> D-Glucose + Sphingosine (R13178, EC 3.2.1.45). Catalysed by non-lysosomal glucosylceramidase: 132548987.

[Other genes on the map]
- 132560739: saposin [K12382]
- 132549747: ganglioside GM2 activator-like [K12383]
- 132558018: ganglioside GM2 activator-like [K12383]

The pathway described above: Sphingolipid metabolism - Ylistrum balloti (Ballot's saucer scallop)
KEGG pathway yba00600
Class: Metabolism > Lipid metabolism

[Modules complete in this genome]
- Sphingosine biosynthesis (M00099)
- Ceramide biosynthesis (M00094)
